Organism: Microcella alkaliphila. Proteins placed by automatic annotation (unreviewed entries).

Other members. Genes: EV140_1700 (A0A4Q7TGY8)

Pathway: phytoene biosynthesis (carotenoid biosynthesis) in Microcella alkaliphila.
